FMN biosynthesis in Aliikangiella coralliicola

Class: Cofactor biosynthesis. Proteins placed by automatic annotation (unreviewed entries).

Sub-pathway: FMN from riboflavin (ATP route)
Step 1 of 1: riboflavin kinase (EC 2.7.1.26); FAD synthase (EC 2.7.7.2). Genes: ribF (FLL46_15915, A0A545UAA3)
  riboflavin + ATP = FMN + ADP + H(+) [RHEA:14357]
  FMN + ATP + H(+) = FAD + diphosphate [RHEA:17237]
